8030 (GEMsforTrophicLevels): Beta oxidation of unsaturated fatty acids (n-7) (mitochondrial)
Organism: Salmo salar
17 reactions and 20 genes.

1. Medium-Chain Acyl Coenzyme A Dehydrogenase (HMR_3240), EC 1.3.8.7, 1.3.8.8, 1.3.8.9, 1.3.99.-
   (13Z)-eicosenoyl-CoA + FAD -> FADH2 + trans,cis-2,13-eicosadienoyl-CoA  (mitochondria)
   Genes: acadm or acad9 or ENSSSAG00000041671 or acadl or LOC106602820 or ENSSSAG00000079609

2. Enoyl Coenzyme A Hydratase (HMR_3241), EC 4.2.1.17
   H2O + trans,cis-2,13-eicosadienoyl-CoA -> 3(S)-hydroxy-13-cis-eicosenoyl-CoA  (mitochondria)
   Genes: (LOC106611334 or LOC106603767) and (ENSSSAG00000052819 or ehhadh) and echs1

3. 3-Hydroxyacyl Coenzyme A Dehydrogenase (HMR_3242), EC 1.1.1.35, 1.1.1.211
   3(S)-hydroxy-13-cis-eicosenoyl-CoA + NAD+ -> 3-oxo-13-cis-eicosenoyl-CoA + H+ + NADH  (mitochondria)
   Genes: (LOC106611334 or LOC106603767) and hsd17b10 and LOC123744197

4. Acetyl Coenzyme A C-Acyltransferase (HMR_3243), EC 2.3.1.16, 1.1.1.211
   3-oxo-13-cis-eicosenoyl-CoA + CoA -> acetyl-CoA + cis-vaccenoyl-CoA  (mitochondria)
   Genes: (LOC106611334 or LOC106603767) and (acaa2 or LOC106585052) and hadhb

5. Medium-Chain Acyl Coenzyme A Dehydrogenase (HMR_3244), EC 1.3.8.7, 1.3.8.8, 1.3.8.9, 1.3.99.-
   cis-vaccenoyl-CoA + FAD -> FADH2 + trans,cis-octadeca-2,11-dienoyl-CoA  (mitochondria)
   Genes: acadm or acad9 or ENSSSAG00000041671 or acadl or LOC106602820 or ENSSSAG00000079609

6. Enoyl Coenzyme A Hydratase (HMR_3245), EC 4.2.1.17
   H2O + trans,cis-octadeca-2,11-dienoyl-CoA -> (S)-3-hydroxy-11-cis-octadecenoyl-CoA  (mitochondria)
   Genes: (LOC106611334 or LOC106603767) and (ENSSSAG00000052819 or ehhadh) and echs1

7. 3-Hydroxyacyl Coenzyme A Dehydrogenase (HMR_3246), EC 1.1.1.35, 1.1.1.211
   (S)-3-hydroxy-11-cis-octadecenoyl-CoA + NAD+ -> 3-oxo-11-cis-octadecenoyl-CoA + H+ + NADH  (mitochondria)
   Genes: (LOC106611334 or LOC106603767) and hsd17b10 and LOC123744197

8. Acetyl Coenzyme A C-Acyltransferase (HMR_3247), EC 2.3.1.16, 1.1.1.211
   3-oxo-11-cis-octadecenoyl-CoA + CoA -> acetyl-CoA + palmitoleoyl-CoA  (mitochondria)
   Genes: (LOC106611334 or LOC106603767) and (acaa2 or LOC106585052) and hadhb

9. HMR_3250, EC 1.3.8.7, 1.3.8.8, 1.3.8.9, 1.3.99.-
   FAD + palmitoleoyl-CoA -> FADH2 + trans,cis-hexadeca-2,9-dienoyl-CoA  (mitochondria)
   Genes: acadm or acad9 or ENSSSAG00000041671 or acadl or LOC106602820 or ENSSSAG00000079609
   Evidence: PMID 1047780, 8973539, 11135616

10. HMR_3252, EC 4.2.1.17
   H2O + trans,cis-hexadeca-2,9-dienoyl-CoA -> (S)-3-hydroxypalmitoleoyl-CoA  (mitochondria)
   Genes: (LOC106611334 or LOC106603767) and (ENSSSAG00000052819 or ehhadh) and echs1
   Evidence: PMID 9920399, 10407780, 9568246, 7923814

11. HMR_3254, EC 1.1.1.35, 1.1.1.211
   (S)-3-hydroxypalmitoleoyl-CoA + NAD+ -> 3-oxopalmitoleoyl-CoA + H+ + NADH  (mitochondria)
   Genes: (LOC106611334 or LOC106603767) and hsd17b10 and LOC123744197
   Evidence: PMID 7923814, 8319713, 11427448, 9920399

12. HMR_3256, EC 2.3.1.16, 1.1.1.211
   3-oxopalmitoleoyl-CoA + CoA -> (7Z)-tetradecenoyl-CoA + acetyl-CoA  (mitochondria)
   Genes: (LOC106611334 or LOC106603767) and (acaa2 or LOC106585052) and hadhb
   Evidence: PMID 7923814, 9920399, 9568246

13. HMR_3258, EC 1.3.8.7, 1.3.8.8, 1.3.8.9, 1.3.99.-
   (7Z)-tetradecenoyl-CoA + FAD -> FADH2 + trans,cis-myristo-2,7-dienoyl-CoA  (mitochondria)
   Genes: acadm or acad9 or ENSSSAG00000041671 or acadl or LOC106602820 or ENSSSAG00000079609
   Evidence: PMID 1047780, 8973539, 11135616

14. HMR_3260, EC 4.2.1.17
   H2O + trans,cis-myristo-2,7-dienoyl-CoA -> cis-(3S)-hydroxytetradec-7-enoyl-CoA  (mitochondria)
   Genes: (LOC106611334 or LOC106603767) and (ENSSSAG00000052819 or ehhadh) and echs1
   Evidence: PMID 9568246, 7923814, 9920399, 10407780

15. HMR_3262, EC 1.1.1.35, 1.1.1.211
   cis-(3S)-hydroxytetradec-7-enoyl-CoA + NAD+ -> 3-oxomyrist-7-enoyl-CoA + H+ + NADH  (mitochondria)
   Genes: (LOC106611334 or LOC106603767) and hsd17b10 and LOC123744197
   Evidence: PMID 8319713, 11427448, 9920399, 7923814

16. HMR_3264, EC 2.3.1.16, 1.1.1.211
   3-oxomyrist-7-enoyl-CoA + CoA -> (5Z)-dodecenoyl-CoA + acetyl-CoA  (mitochondria)
   Genes: (LOC106611334 or LOC106603767) and (acaa2 or LOC106585052) and hadhb
   Evidence: PMID 9920399, 9568246, 7923814

17. HMR_3272, EC 5.3.3.8, 5.3.3.-
   (2E)-dodecenoyl-CoA <-> (5Z)-dodecenoyl-CoA  (mitochondria)
   Genes: LOC106606271 or ENSSSAG00000044971 or eci2 or LOC106590083
   Evidence: PMID 8486162